Glycine, serine and threonine metabolism - Candidatus Blochmanniella vafra
KEGG pathway bva00260
Organism: Candidatus Blochmanniella vafra (Prokaryotes > Bacteria > Enterobacteria > Blochmanniella)
Derived from the reference map by orthology, which does not show that the pathway is active here.
Class: Metabolism > Amino acid metabolism

Threonine biosynthesis, aspartate => homoserine => threonine (module M00018, complete in this genome):
Step 1: L-Aspartate => 4-Phospho-L-aspartate. ATP + L-Aspartate <=> ADP + 4-Phospho-L-aspartate (R00480, EC 2.7.2.4). Catalysed by bifunctional aspartokinase / homoserine dehydrogenase 1: thrA (BVAF_112).
Step 2: 4-Phospho-L-aspartate => L-Aspartate 4-semialdehyde. L-Aspartate 4-semialdehyde + Orthophosphate + NADP+ <=> 4-Phospho-L-aspartate + NADPH + H+ (R02291, EC 1.2.1.11). Catalysed by aspartate-semialdehyde dehydrogenase: asd (BVAF_576).
Step 3: L-Aspartate 4-semialdehyde <=> L-Homoserine. L-Homoserine + NAD+ <=> L-Aspartate 4-semialdehyde + NADH + H+ (R01773, EC 1.1.1.3). Catalysed by bifunctional aspartokinase / homoserine dehydrogenase 1: thrA. Alternatively: L-Homoserine + NADP+ <=> L-Aspartate 4-semialdehyde + NADPH + H+ (R01775, EC 1.1.1.3). Catalysed by bifunctional aspartokinase / homoserine dehydrogenase 1: thrA.
Step 4: L-Homoserine => O-Phospho-L-homoserine. ATP + L-Homoserine <=> ADP + O-Phospho-L-homoserine (R01771, EC 2.7.1.39). Catalysed by homoserine kinase: thrB (BVAF_113).
Step 5: O-Phospho-L-homoserine => L-Threonine. O-Phospho-L-homoserine + H2O <=> L-Threonine + Orthophosphate (R01466, EC 4.2.3.1). Catalysed by threonine synthase: thrC (BVAF_114).

Further reactions:
Glycine <=> L-Serine. 5,10-Methylenetetrahydrofolate + Glycine + H2O <=> Tetrahydrofolate + L-Serine (R00945, EC 2.1.2.1). Catalysed by glycine hydroxymethyltransferase: glyA (BVAF_538).
L-Serine => Pyruvate. L-Serine <=> Pyruvate + Ammonia (R00220, EC 4.3.1.19). Catalysed by threonine dehydratase: ilvA (BVAF_591).
3-Phosphonooxypyruvate <=> O-Phospho-L-serine. O-Phospho-L-serine + 2-Oxoglutarate <=> 3-Phosphonooxypyruvate + L-Glutamate (R04173, EC 2.6.1.52). Catalysed by phosphoserine aminotransferase: serC (BVAF_386).
Dihydrolipoylprotein => Lipoylprotein. Dihydrolipoylprotein + NAD+ <=> Lipoylprotein + NADH + H+ (R03815, EC 1.8.1.4). Catalysed by dihydrolipoyl dehydrogenase: lpdA (BVAF_152).
L-Threonine => 2-Oxobutanoate. L-Threonine <=> 2-Oxobutanoate + Ammonia (R00996, EC 4.3.1.19). Catalysed by threonine dehydratase: ilvA.
L-Serine => Phosphatidylserine. CDP-diacylglycerol + L-Serine <=> CMP + Phosphatidylserine (R01800, EC 2.7.8.8). Catalysed by CDP-diacylglycerol---serine O-phosphatidyltransferase: pssA (BVAF_553).
L-Serine => L-Tryptophan. L-Serine + Indoleglycerol phosphate <=> L-Tryptophan + D-Glyceraldehyde 3-phosphate + H2O (R02722, EC 4.2.1.20). Catalysed by tryptophan synthase alpha chain: trpA (BVAF_432); tryptophan synthase beta chain: trpB (BVAF_431).
2-Phospho-D-glycerate <=> 3-Phospho-D-glycerate (R01518, EC 5.4.2.11). Catalysed by 2,3-bisphosphoglycerate-dependent phosphoglycerate mutase: gpmA (BVAF_344).

Modules complete in this genome:
Threonine biosynthesis, aspartate => homoserine => threonine (M00018)
